Pathway: Phosphatidylinositol signaling system - Bipolaris sorokiniana
KEGG pathway bsc04070
Organism: Bipolaris sorokiniana (Eukaryotes > Fungi > Ascomycetes > Dothideomycetes)
Derived from the reference map by orthology, which does not show that the pathway is active here.
Class: Environmental Information Processing > Signal transduction

[Reactions]
1D-myo-Inositol 3-phosphate => myo-Inositol. 1D-myo-Inositol 3-phosphate + H2O <=> myo-Inositol + Orthophosphate (R01187, EC 3.1.3.25). Catalysed by myo-inositol-1(or 4)-monophosphatase: COCSADRAFT_32664, COCSADRAFT_163363, COCSADRAFT_34900.
myo-Inositol + CDP-diacylglycerol => 1-Phosphatidyl-D-myo-inositol. CDP-diacylglycerol + myo-Inositol <=> CMP + 1-Phosphatidyl-D-myo-inositol (R01802, EC 2.7.8.11). Catalysed by CDP-diacylglycerol--inositol 3-phosphatidyltransferase: COCSADRAFT_137444.
1-Phosphatidyl-D-myo-inositol => 1,2-Diacyl-sn-glycerol + Inositol 1-phosphate. 1-Phosphatidyl-D-myo-inositol + H2O <=> Inositol 1-phosphate + 1,2-Diacyl-sn-glycerol (R03332, EC 3.1.4.11). Catalysed by phosphatidylinositol phospholipase C, delta: COCSADRAFT_262210, COCSADRAFT_36553.
Inositol 1-phosphate => myo-Inositol. Inositol 1-phosphate + H2O <=> myo-Inositol + Orthophosphate (R01185, EC 3.1.3.25). Catalysed by myo-inositol-1(or 4)-monophosphatase: COCSADRAFT_32664, COCSADRAFT_163363, COCSADRAFT_34900.
Phosphatidate => CDP-diacylglycerol. CTP + Phosphatidate <=> Diphosphate + CDP-diacylglycerol (R01799, EC 2.7.7.41). Catalysed by phosphatidate cytidylyltransferase: COCSADRAFT_342754.
1-Phosphatidyl-D-myo-inositol => 1-Phosphatidyl-1D-myo-inositol 4-phosphate. ATP + 1-Phosphatidyl-D-myo-inositol <=> ADP + 1-Phosphatidyl-1D-myo-inositol 4-phosphate (R03361, EC 2.7.1.67). Catalysed by phosphatidylinositol 4-kinase A: COCSADRAFT_121880; phosphatidylinositol 4-kinase type 2: COCSADRAFT_120969; phosphatidylinositol 4-kinase B: COCSADRAFT_358122.
1-Phosphatidyl-1D-myo-inositol 4-phosphate => 1-Phosphatidyl-D-myo-inositol 4,5-bisphosphate. ATP + 1-Phosphatidyl-1D-myo-inositol 4-phosphate <=> ADP + 1-Phosphatidyl-D-myo-inositol 4,5-bisphosphate (R03469, EC 2.7.1.68). Catalysed by 1-phosphatidylinositol-4-phosphate 5-kinase: COCSADRAFT_80089.
1-Phosphatidyl-D-myo-inositol 4,5-bisphosphate => D-myo-Inositol 1,4,5-trisphosphate + 1,2-Diacyl-sn-glycerol. 1-Phosphatidyl-D-myo-inositol 4,5-bisphosphate + H2O <=> D-myo-Inositol 1,4,5-trisphosphate + 1,2-Diacyl-sn-glycerol (R03435, EC 3.1.4.11). Catalysed by phosphatidylinositol phospholipase C, delta: COCSADRAFT_262210, COCSADRAFT_36553.
D-myo-Inositol 1,4,5-trisphosphate => 1D-myo-Inositol 1,4-bisphosphate. D-myo-Inositol 1,4,5-trisphosphate + H2O <=> 1D-myo-Inositol 1,4-bisphosphate + Orthophosphate (R03394, EC 3.1.3.56). Catalysed by inositol polyphosphate 5-phosphatase INPP5A: COCSADRAFT_38776.
myo-Inositol 4-phosphate => myo-Inositol. myo-Inositol 4-phosphate + H2O <=> myo-Inositol + Orthophosphate (R01186, EC 3.1.3.25). Catalysed by myo-inositol-1(or 4)-monophosphatase: COCSADRAFT_32664, COCSADRAFT_163363, COCSADRAFT_34900.
1D-myo-Inositol 1,3,4,5-tetrakisphosphate => 1D-myo-Inositol 1,3,4-trisphosphate. 1D-myo-Inositol 1,3,4,5-tetrakisphosphate + H2O <=> 1D-myo-Inositol 1,3,4-trisphosphate + Orthophosphate (R03430, EC 3.1.3.56). Catalysed by inositol polyphosphate 5-phosphatase INPP5A: COCSADRAFT_38776.
1D-myo-Inositol 1,3,4,6-tetrakisphosphate => 1D-myo-Inositol 1,3,4,5,6-pentakisphosphate. ATP + 1D-myo-Inositol 1,3,4,6-tetrakisphosphate <=> ADP + 1D-myo-Inositol 1,3,4,5,6-pentakisphosphate (R03478, EC 2.7.1.140). Catalysed by inositol-polyphosphate multikinase: COCSADRAFT_211699.
1D-myo-Inositol 1,3,4,5,6-pentakisphosphate => Phytic acid. Phytic acid + ADP <=> 1D-myo-Inositol 1,3,4,5,6-pentakisphosphate + ATP (R05202, EC 2.7.1.158). Catalysed by inositol-pentakisphosphate 2-kinase: COCSADRAFT_330817.
Phytic acid => 1-Diphosinositol pentakisphosphate. ATP + Phytic acid <=> ADP + 1-Diphosinositol pentakisphosphate (R05799, EC 2.7.4.24). Catalysed by inositol-hexakisphosphate/diphosphoinositol-pentakisphosphate 1-kinase: COCSADRAFT_124057.
1-Diphosinositol pentakisphosphate => 1D-myo-Inositol 1,5-bis(diphosphate) 2,3,4,6-tetrakisphosphate. ATP + 1-Diphosinositol pentakisphosphate <=> ADP + 1D-myo-Inositol 1,5-bis(diphosphate) 2,3,4,6-tetrakisphosphate (R10548, EC 2.7.4.21). Catalysed by inositol-hexakisphosphate 5-kinase: COCSADRAFT_123209.
Phytic acid => 5-PP-InsP5. ATP + Phytic acid <=> ADP + 5-PP-InsP5 (R09087, EC 2.7.4.21). Catalysed by inositol-hexakisphosphate 5-kinase: COCSADRAFT_123209.
5-PP-InsP5 => 1D-myo-Inositol 1,5-bis(diphosphate) 2,3,4,6-tetrakisphosphate. ATP + 5-PP-InsP5 <=> ADP + 1D-myo-Inositol 1,5-bis(diphosphate) 2,3,4,6-tetrakisphosphate (R08964, EC 2.7.4.24). Catalysed by inositol-hexakisphosphate/diphosphoinositol-pentakisphosphate 1-kinase: COCSADRAFT_124057.
1D-myo-Inositol 1,3,4,5-tetrakisphosphate => 1D-myo-Inositol 1,3,4,5,6-pentakisphosphate. ATP + 1D-myo-Inositol 1,3,4,5-tetrakisphosphate <=> ADP + 1D-myo-Inositol 1,3,4,5,6-pentakisphosphate (R10953, EC 2.7.1.151). Catalysed by inositol-polyphosphate multikinase: COCSADRAFT_211699.
D-myo-Inositol 1,4,5-trisphosphate => 1D-myo-Inositol 1,4,5,6-tetrakisphosphate. ATP + D-myo-Inositol 1,4,5-trisphosphate <=> ADP + 1D-myo-Inositol 1,4,5,6-tetrakisphosphate (R05800, EC 2.7.1.151). Catalysed by inositol-polyphosphate multikinase: COCSADRAFT_211699.
1D-myo-Inositol 1,4,5,6-tetrakisphosphate => 1D-myo-Inositol 1,3,4,5,6-pentakisphosphate. ATP + 1D-myo-Inositol 1,4,5,6-tetrakisphosphate <=> ADP + 1D-myo-Inositol 1,3,4,5,6-pentakisphosphate (R05801, EC 2.7.1.151). Catalysed by inositol-polyphosphate multikinase: COCSADRAFT_211699.
1-Phosphatidyl-D-myo-inositol 4,5-bisphosphate => 1-Phosphatidyl-1D-myo-inositol 4-phosphate. 1-Phosphatidyl-D-myo-inositol 4,5-bisphosphate + H2O <=> 1-Phosphatidyl-1D-myo-inositol 4-phosphate + Orthophosphate (R04404, EC 3.1.3.36). Catalysed by inositol polyphosphate 5-phosphatase INPP5B/F: COCSADRAFT_83042.
1-Phosphatidyl-D-myo-inositol => 1-Phosphatidyl-1D-myo-inositol 3-phosphate. ATP + 1-Phosphatidyl-D-myo-inositol <=> ADP + 1-Phosphatidyl-1D-myo-inositol 3-phosphate (R03362, EC 2.7.1.137). Catalysed by phosphatidylinositol 3-kinase: COCSADRAFT_90612.
1-Phosphatidyl-1D-myo-inositol 3-phosphate => 1-Phosphatidyl-1D-myo-inositol 3,5-bisphosphate. ATP + 1-Phosphatidyl-1D-myo-inositol 3-phosphate <=> ADP + 1-Phosphatidyl-1D-myo-inositol 3,5-bisphosphate (R05802, EC 2.7.1.150). Catalysed by 1-phosphatidylinositol-3-phosphate 5-kinase: COCSADRAFT_35616.
1-Phosphatidyl-1D-myo-inositol 3,5-bisphosphate => 1-Phosphatidyl-1D-myo-inositol 5-phosphate. 1-Phosphatidyl-1D-myo-inositol 3,5-bisphosphate + H2O <=> 1-Phosphatidyl-1D-myo-inositol 5-phosphate + Orthophosphate (R10928, EC 3.1.3.95). Catalysed by myotubularin-related protein 6/7/8: COCSADRAFT_98941.
Phosphatidylinositol-3,4,5-trisphosphate => 1-Phosphatidyl-1D-myo-inositol 3,4-bisphosphate. Phosphatidylinositol-3,4,5-trisphosphate + H2O <=> 1-Phosphatidyl-1D-myo-inositol 3,4-bisphosphate + Orthophosphate (R09827, EC 3.1.3.36). Catalysed by inositol polyphosphate 5-phosphatase INPP5B/F: COCSADRAFT_83042.
1-Phosphatidyl-1D-myo-inositol 4-phosphate => 1,2-Diacyl-sn-glycerol + 1D-myo-Inositol 1,4-bisphosphate. 1-Phosphatidyl-1D-myo-inositol 4-phosphate + H2O <=> 1D-myo-Inositol 1,4-bisphosphate + 1,2-Diacyl-sn-glycerol (R10952, EC 3.1.4.11). Catalysed by phosphatidylinositol phospholipase C, delta: COCSADRAFT_262210, COCSADRAFT_36553.
1-Phosphatidyl-1D-myo-inositol 4-phosphate => 1-Phosphatidyl-D-myo-inositol. 1-Phosphatidyl-1D-myo-inositol 4-phosphate + H2O <=> 1-Phosphatidyl-D-myo-inositol + Orthophosphate (R11680, EC 3.1.3.-). Catalysed by phosphatidylinositol 4-phosphatase: COCSADRAFT_311148.
1-Phosphatidyl-D-myo-inositol => 1-Phosphatidyl-1D-myo-inositol 5-phosphate. ATP + 1-Phosphatidyl-D-myo-inositol <=> ADP + 1-Phosphatidyl-1D-myo-inositol 5-phosphate (R10951, EC 2.7.1.150). Catalysed by 1-phosphatidylinositol-3-phosphate 5-kinase: COCSADRAFT_35616.

[Other genes on the map]
COCSADRAFT_37379: hypothetical protein [K02183]
